Organism: Shimia haliotis. Proteins placed by automatic annotation (unreviewed entries).

Sub-pathway: glutaryl-CoA from L-lysine
Step 6 of 6: dihydrolipoyllysine-residue succinyltransferase (EC 2.3.1.61). Genes: SAMN04488036_102448 (A0A1I4CUM7)
  N(6)-[(R)-dihydrolipoyl]-L-lysyl-[protein] + succinyl-CoA = N(6)-[(R)-S(8)-succinyldihydrolipoyl]-L-lysyl-[protein] + CoA [RHEA:15213]

Pathway: L-lysine degradation via saccharopine pathway (amino-acid degradation) in Shimia haliotis.
